Organism: Zea mays CML69
Source: MaizeGDB_E2P2_CML69 E2P2 pathway table (computationally predicted pathway/genome database)

Reaction steps:
1. D-ribulose 5-phosphate <=> D-xylulose 5-phosphate (EC 5.1.3.1)
   enzyme: ribulose-phosphate 3-epimerase, encoded by Zm00020ab005860, Zm00020ab322380, Zm00020ab408200
2. D-ribulose 5-phosphate <=> D-ribose 5-phosphate (EC 5.3.1.6)
   enzyme: ribose-5-phosphate isomerase, encoded by Zm00020ab029290, Zm00020ab093900, Zm00020ab216600, Zm00020ab305300
3. D-ribose 5-phosphate + D-xylulose 5-phosphate <=> D-sedoheptulose 7-phosphate + D-glyceraldehyde 3-phosphate (EC 2.2.1.1)
   enzyme: transketolase, encoded by Zm00020ab087800, Zm00020ab383940, Zm00020ab395320
   follows step 1
4. D-sedoheptulose 7-phosphate + D-glyceraldehyde 3-phosphate <=> β-D-fructofuranose 6-phosphate + D-erythrose 4-phosphate (EC 2.2.1.2)
   enzyme: transaldolase, encoded by Zm00020ab144020, Zm00020ab174430, Zm00020ab369050
5. D-erythrose 4-phosphate + D-xylulose 5-phosphate <=> β-D-fructofuranose 6-phosphate + D-glyceraldehyde 3-phosphate (EC 2.2.1.1)
   enzyme: transketolase, encoded by Zm00020ab087800, Zm00020ab383940, Zm00020ab395320

Genes (13): Zm00020ab005860, Zm00020ab322380, Zm00020ab408200, Zm00020ab029290, Zm00020ab093900, Zm00020ab216600, Zm00020ab305300, Zm00020ab087800, Zm00020ab383940, Zm00020ab395320, Zm00020ab144020, Zm00020ab174430, Zm00020ab369050

Pathway name: pentose phosphate pathway (non-oxidative branch)

Identifier: NONOXIPENT-PWY
Pathway class: Pentose Phosphate Pathways
Linked pathways: D-ribulose 5-phosphate -> pentose phosphate pathway (oxidative branch) I
Evidence in the reference record: experimental

Summary (from the reference record of this pathway):
General Information: The pentose phosphate pathway is an alternative way of oxidizing glucose. This oxidation is coupled with NADPH synthesis. The pathway has two primary reaction sequences: the pentose phosphate pathway (oxidative branch) I and the pentose phosphate pathway (non-oxidative branch). In the former, β-D-glucose 6-phosphate is oxidized to D-ribulose 5-phosphate; this step is the source of reducing equivalents for biosynthesis reactions in the shape of NADPH. The subsequent non-oxidative portion (the branch represented here) represents a series of transaldolase and transketolase reactions, in which D-ribulose 5-phosphate is converted into β-D-fructofuranose 6-phosphate and D-glyceraldehyde 3-phosphate. As a result this pathway is a source of reducing power and is also important for the conversion of hexoses to pentoses. This pathway is usually understood to be cytosolic. However, it was shown in spinach that the complete set of pentose phosphate pathway enzymes could be found in the chloroplasts of leaf cells, whereas only enzymes covering the first two steps of the pathway could be found in the cytosol [PMID 12228497]. Additional information on the pathway and its enzymatic regulation can be found in.
